L-leucine biosynthesis in Pyrodictium delaneyi

Class: Amino-acid biosynthesis. Proteins placed by automatic annotation (unreviewed entries).

Sub-pathway: L-leucine from 3-methyl-2-oxobutanoate
Step 2 of 4: 3-isopropylmalate dehydratase (EC 4.2.1.33). Genes: leuD (Pdsh_03885, A0A0N7JDE5), leuC (Pdsh_05745, A0A0P0N4R5), leuD (Pdsh_05750, A0A0P0N511), leuC (Pdsh_03850, A0A211YPH1)
  (2R,3S)-3-isopropylmalate = (2S)-2-isopropylmalate [RHEA:32287]
